MapMan bin: Coenzyme metabolism > thiamine pyrophosphate biosynthesis > thiazole biosynthesis > biosynthetic protein (Thi4)
Species: Oropetium thomaeum
Database: MapMan bin assignment (PLAZA 5.0)
Identifier: 7.2.2.1
Parent bin: Coenzyme metabolism > thiamine pyrophosphate biosynthesis > thiazole biosynthesis

Genes assigned to this bin (1):
- Ot_Chr10_g24122
